Organism: Nonomuraea zeae. Proteins placed by automatic annotation (unreviewed entries).

Member: N-acetylmuramic acid 6-phosphate etherase (EC 4.2.1.126). Genes: murQ (ETD85_42300, A0A5S4G0V0), murQ (ETD85_20695, A0A5S4GJN9)
  N-acetyl-D-muramate 6-phosphate + H2O = N-acetyl-D-glucosamine 6-phosphate + (R)-lactate [RHEA:26410]

Pathway: N-acetylmuramate degradation (amino-sugar metabolism) in Nonomuraea zeae.
